Triacylglycerol biosynthesis in Streptomyces swartbergensis

Class: Glycerolipid metabolism. Proteins placed by automatic annotation (unreviewed entries).

Member: diacylglycerol O-acyltransferase (EC 2.3.1.20). Genes: CA983_11655 (A0A243S5Z9)
  an acyl-CoA + a 1,2-diacyl-sn-glycerol = a triacyl-sn-glycerol + CoA [RHEA:10868]
